Organism: Saccharomyces cerevisiae

Inferred computationally, by protein orthology, from the curated human pathway; names of forms and residue numbers follow that pathway's proteins.

Steps, following the curated links (steps without a link are placed after those that make their inputs):

(1) GOT2 transaminates OA and L-Glu
Inputs: OA + Glu
Outputs: L-Asp + 2OG
Compartment: mitochondrial matrix
Catalysed by: GOT2 dimer, L-aspartate:2-oxoglutarate transaminase activity (EC 2.6.1.1)
Where:
  OA = oxaloacetate(2-)
  Glu = L-glutamate(1-)
  L-Asp = L-aspartate(1-)
  2OG = 2-oxoglutarate(2-)
  GOT2 dimer = complex of 2 PXLP-K279-GOT2 (AAT1)
  PXLP-K279-GOT2 (AAT1): with N6-pyridoxal phosphate-L-lysine at 279
Evidence (PubMed): 31422819, 4052435, 26902786
Follows, from another pathway: SLC25A18,22 import L-Glu, H+; PC carboxylates PYR to OA; MDH2 dimer dehydrogenates MAL; SLC25A12,13 exchange L-Glu and L-Asp
Leads on, in another pathway, to: SLC25A12,13 exchange L-Glu and L-Asp

(2) 2-oxoglutarate + L-ornithine => L-glutamate + L-glutamate 5-semialdehyde
Inputs: L-Orn + 2OG
Outputs: Glu + L-Glu5S
Compartment: mitochondrial matrix
Catalysed by: OAT hexamer, L-ornithine transaminase activity (EC 2.6.1.13)
Where:
  L-Orn = L-ornithinium(1+)
  L-Glu5S = L-glutamic 5-semialdehyde zwitterion
  OAT hexamer = complex of 6 CAR2 {N6-pyridoxal phosphate-L-lysine at 292}
Evidence (PubMed): 9514741, 1737786, 6819292
Follows, from another pathway: L-citrulline(in) + L-ornithine(out) + H(+)(in) = L-citrulline(out) + L-ornithine(in) + H(+)(out)
Next: step 3

(3) ATP + H(+) + L-glutamate + NADPH => ADP + L-glutamate 5-semialdehyde + NADP(+) + phosphate
Inputs: NADPH + H+ + Glu + ATP
Outputs: ADP + Pi + L-Glu5S + NADP+
Compartment: mitochondrial matrix
Catalysed by: P5CS dimers [mitochondrial inner membrane], delta1-pyrroline-5-carboxylate synthetase (NADP+) activity
Where:
  P5CS dimers = any of P5CS long isoform, dimer, P5CS short isoform, dimer
  P5CS long isoform, dimer = complex of 2 PRO2(1-795)
  P5CS short isoform, dimer = complex of 2 PRO2(1-793)
Evidence (PubMed): 10037775
Next: step 4

(4) L-glutamate + L-glutamate 5-semialdehyde => 2-oxoglutarate + L-ornithine
Inputs: Glu + L-Glu5S
Outputs: L-Orn + 2OG
Compartment: mitochondrial matrix
Catalysed by: OAT hexamer, L-ornithine transaminase activity (EC 2.6.1.13)
Evidence (PubMed): 1737786
Leads on, in another pathway, to: carbamoyl phosphate + ornithine => citrulline + orthophosphate

(5) glutamate + NH4+ + ATP => glutamine + ADP + orthophosphate [GLUL]
Inputs: ATP + L-Glu + NH4+
Outputs: Pi + H+ + ADP + L-Gln
Compartment: cytosol
Catalysed by: GLUL decamer, glutamine synthetase activity (EC 6.3.1.2)
Where:
  L-Glu = L-glutamate(1-)
  L-Gln = L-glutamine zwitterion
  GLUL decamer = complex of 10 GLN1
Evidence (PubMed): 18005987, 16267323
Next: step 6

(6) glutamine + pyruvate => 2-oxoglutaramate + alanine
Inputs: Pyruvate + L-Gln
Outputs: L-Ala + 2OGA
Compartment: cytosol
Catalysed by: PXLP-KYAT1 dimer, L-glutamine:pyruvate transaminase activity (EC 2.6.1.15)
Where:
  L-Ala = L-alanine zwitterion
  2OGA = 2-oxoglutaramate
  PXLP-KYAT1 dimer = complex of 2 BNA3 {N6-pyridoxal phosphate-L-lysine at 247}
Evidence (PubMed): 8294935, 19338303, 15364907, 7883047

(7) (S)-1-pyrroline-5-carboxylate + NADPH + H+ => L-Pro + NADP+
Inputs: 1PYR-5COOH + 2 H+ + NADPH
Outputs: NADP+ + L-Pro
Compartment: cytosol
Catalysed by: PYCR3 decamer, pyrroline-5-carboxylate reductase activity (EC 1.5.1.2)
Where:
  1PYR-5COOH = (S)-1-pyrroline-5-carboxylate
  L-Pro = L-proline zwitterion
  PYCR3 decamer = complex of 10 PRO3(2-274)
Evidence (PubMed): 2722838, 23024808

(8) PYCR1 decamer reduces (S)-1-pyrroline-5-carboxylate to L-Pro
Inputs: 2 H+ + NADH + 1PYR-5COOH
Outputs: NAD + L-Pro
Compartment: mitochondrial matrix
Catalysed by: PYCR1 decamer, pyrroline-5-carboxylate reductase activity (EC 1.5.1.2)
Where:
  PYCR1 decamer = complex of 10 PRO3(2-319)
Evidence (PubMed): 16730026, 23024808, 19648921

(9) PYCR2 decamer reduces (S)-1-pyrroline-5-carboxylate to L-Pro
Inputs: 1PYR-5COOH + 2 H+ + NADPH
Outputs: NADP+ + L-Pro
Compartment: cytosol
Catalysed by: PYCR2 decamer, pyrroline-5-carboxylate reductase activity (EC 1.5.1.2)
Where:
  PYCR2 decamer = complex of 10 PRO3(2-320)
Evidence (PubMed): 2722838, 9514741, 23024808, 25865492

Genes (6): AAT1, BNA3, CAR2, GLN1, PRO2, PRO3

Pathway: Glutamate and glutamine metabolism
Reactome R-SCE-8964539; GO: obsolete L-amino acid metabolic process (GO:0170033)

Part of: Amino acid and derivative metabolism

Evidence (PubMed): 1094924, 371355, 2205732